MapMan bin: Chromatin organisation > post-translational histone modification > histone acetylation > NuA4 histone acetyltransferase complex > assembly platform
Species: Lotus japonicus
Database: MapMan bin assignment (PLAZA 5.0)
Identifier: 12.3.1.1.2
Parent bin: Chromatin organisation > post-translational histone modification > histone acetylation > NuA4 histone acetyltransferase complex
Child terms with annotated genes: Chromatin organisation > post-translational histone modification > histone acetylation > NuA4 histone acetyltransferase complex > assembly platform > platform component EAF1 (2); Chromatin organisation > post-translational histone modification > histone acetylation > NuA4 histone acetyltransferase complex > assembly platform > assembly platform component TRA1 (2)

Chromatin organisation > post-translational histone modification > histone acetylation > NuA4 histone acetyltransferase complex > assembly platform > platform component EAF1 (2):
Lj1g0019543, Lj3g0004121

Chromatin organisation > post-translational histone modification > histone acetylation > NuA4 histone acetyltransferase complex > assembly platform > assembly platform component TRA1 (2):
Lj6g0023005, Lj2g0011330
